Nucleotide metabolism > deoxynucleotides > biosynthesis > ribonucleoside-diphosphate reductase heterodimer > small subunit
Ceratophyllum demersum, MapMan bin assignment (PLAZA 5.0)

Identifier: 6.3.1.1.2
Parent bin: Nucleotide metabolism > deoxynucleotides > biosynthesis > ribonucleoside-diphosphate reductase heterodimer

Genes assigned to this bin (4):
CDE02G2210, CDE02G3489, CDE02G4046, CDE05G3089
